Pathway: Novobiocin biosynthesis - Bartonella quintana RM-11
KEGG pathway bqr00401
Organism: Bartonella quintana RM-11 (Prokaryotes > Bacteria > Alphaproteobacteria > Bartonella)
The steps and any description are KEGG's general ones. This genome's genes are matched to them by orthology.
Class: Metabolism > Biosynthesis of other secondary metabolites

## Reactions
L-Tyrosine <=> 3-(4-Hydroxyphenyl)pyruvate. L-Tyrosine + 2-Oxoglutarate <=> 3-(4-Hydroxyphenyl)pyruvate + L-Glutamate (R00734, EC 2.6.1.1). Catalysed by aspartate aminotransferase: RM11_0874.
Prephenate => 3-(4-Hydroxyphenyl)pyruvate. Prephenate + NAD+ <=> 3-(4-Hydroxyphenyl)pyruvate + CO2 + NADH + H+ (R01728, EC 1.3.1.12). Catalysed by cyclohexadieny/prephenate dehydrogenase: RM11_1208.
